Organism: Macaca mulatta

Ligands in cell-cell communication lists:
FLRT1: listed by ConnectomeDB2025; inferred from the human pair; PMID 26633812
FLRT2: listed by ConnectomeDB2025; inferred from the human pair; PMID 21673655, 26633812
FLRT3: listed by ConnectomeDB2025; inferred from the human pair; PMID 21673655, 26633812
NTN1: listed by ConnectomeDB2025; inferred from the human pair; PMID 21673655

Receptor: UNC5D